A KEGG organism pathway
Organism: Gordonia sihwensis (Prokaryotes > Bacteria > Actinomycetota > Gordonia)
Projected from a reference pathway through KEGG orthologs, so not all of it need apply to this organism.

[Reaction sequence 1 (genes listed for only part of it)]
(1) CO2 + D-Ribulose 1,5-bisphosphate => 3-Phospho-D-glycerate. Reaction R00024. No gene is listed for this step.
(2) 3-Phospho-D-glycerate => 3-Phospho-D-glyceroyl phosphate. ATP + 3-Phospho-D-glycerate <=> ADP + 3-Phospho-D-glyceroyl phosphate (R01512, EC 2.7.2.3). Catalysed by phosphoglycerate kinase: P5P27_08980.
(3) 3-Phospho-D-glyceroyl phosphate => D-Glyceraldehyde 3-phosphate. D-Glyceraldehyde 3-phosphate + Orthophosphate + NAD+ <=> 3-Phospho-D-glyceroyl phosphate + NADH + H+ (R01061, EC 1.2.1.12). Catalysed by glyceraldehyde 3-phosphate dehydrogenase (phosphorylating): gap (P5P27_08975).
(4) D-Glyceraldehyde 3-phosphate <=> Glycerone phosphate (R01015, EC 5.3.1.1). Catalysed by triosephosphate isomerase (TIM): tpiA (P5P27_08985).
(5) D-Glyceraldehyde 3-phosphate + Glycerone phosphate => D-Fructose 1,6-bisphosphate. D-Fructose 1,6-bisphosphate <=> Glycerone phosphate + D-Glyceraldehyde 3-phosphate (R01068, EC 4.1.2.13). Catalysed by fructose-bisphosphate aldolase, class II: fbaA (P5P27_16615).
(6) D-Fructose 1,6-bisphosphate => D-Fructose 6-phosphate. D-Fructose 1,6-bisphosphate + H2O <=> D-Fructose 6-phosphate + Orthophosphate (R00762, EC 3.1.3.11). Catalysed by fructose-1,6-bisphosphatase II: glpX (P5P27_04305).
(7) D-Fructose 6-phosphate + D-Glyceraldehyde 3-phosphate <=> D-Erythrose 4-phosphate + D-Xylulose 5-phosphate (R01067, EC 2.2.1.1). Catalysed by transketolase: tkt (P5P27_09040).
(8) D-Erythrose 4-phosphate + Glycerone phosphate => Sedoheptulose 1,7-bisphosphate. Sedoheptulose 1,7-bisphosphate <=> Glycerone phosphate + D-Erythrose 4-phosphate (R01829, EC 4.1.2.13). Catalysed by fructose-bisphosphate aldolase, class II: fbaA.
(9) From the product of step 7: D-Erythrose 4-phosphate + D-Fructose 6-phosphate => Sedoheptulose 7-phosphate + D-Glyceraldehyde 3-phosphate. Sedoheptulose 7-phosphate + D-Glyceraldehyde 3-phosphate <=> D-Erythrose 4-phosphate + D-Fructose 6-phosphate (R08575, EC 2.2.1.2). Catalysed by transaldolase: tal (P5P27_09035).
(10) From the product of step 8: Sedoheptulose 1,7-bisphosphate => Sedoheptulose 7-phosphate. Reaction R01845. No gene is listed for this step.
(11) Sedoheptulose 7-phosphate + D-Glyceraldehyde 3-phosphate <=> D-Ribose 5-phosphate + D-Xylulose 5-phosphate (R01641, EC 2.2.1.1). Catalysed by transketolase: tkt.
(12) D-Ribose 5-phosphate <=> D-Ribulose 5-phosphate (R01056, EC 5.3.1.6). Catalysed by ribose 5-phosphate isomerase B: P5P27_07260.
(13) From the product of step 11: D-Xylulose 5-phosphate => D-Ribulose 5-phosphate. D-Ribulose 5-phosphate <=> D-Xylulose 5-phosphate (R01529, EC 5.1.3.1). Catalysed by ribulose-phosphate 3-epimerase: rpe (P5P27_08920).
(14) D-Ribulose 5-phosphate => D-Ribulose 1,5-bisphosphate. Reaction R01523. No gene is listed for this step.

[Further reactions]
* Phosphoenolpyruvate => Oxaloacetate. Orthophosphate + Oxaloacetate <=> H2O + Phosphoenolpyruvate + CO2 (R00345, EC 4.1.1.31). Catalysed by phosphoenolpyruvate carboxylase: ppc (P5P27_08995).

Name of this pathway: Carbon fixation in photosynthetic organisms - Gordonia sihwensis
KEGG pathway gsi00710
Class: Metabolism > Energy metabolism
